One subsystem of EMBL GEMs Salinispira pacifica L21 RPul D2, a genome-scale metabolic model of Salinispira pacifica L21 RPul D2: 3 reactions and 2 genes.
The model file names no subsystems; reactions are grouped by the subsystem or pathway that their identifiers have in BiGG, VMH, KEGG or MetaCyc, so a group may be only a fragment of its pathway.

reaction | equation | compartment | EC | gene rule | PMID
B-ketoacyl synthetase (octadecanoate) | Acetyl-CoA + 23 H+ + 8 Malonyl-CoA + 16 Nicotinamide adenine dinucleotide phosphate - reduced → 8 CO2 + 9 Coenzyme A + 7 H2O + 16 Nicotinamide adenine dinucleotide phosphate + Octadecanoate (n-C18:0) | cytosol | 2.3.1.41 | WP_024266532.1 and WP_081719475.1 | -
B-ketoacyl synthetase (n-C18:1) | Acetyl-CoA + 22 H+ + 8 Malonyl-CoA + 15 Nicotinamide adenine dinucleotide phosphate - reduced → 8 CO2 + 9 Coenzyme A + 7 H2O + 15 Nicotinamide adenine dinucleotide phosphate + Octadecenoate (n-C18:1) | cytosol | - | WP_024266532.1 and WP_081719475.1 | -
B-ketoacyl synthetase (n-C16:1) | Acetyl-CoA + 19 H+ + 7 Malonyl-CoA + 13 Nicotinamide adenine dinucleotide phosphate - reduced → 7 CO2 + 8 Coenzyme A + 6 H2O + Hexadecenoate (n-C16:1) + 13 Nicotinamide adenine dinucleotide phosphate | cytosol | - | WP_024266532.1 and WP_081719475.1 | -

Subsystem: Fatty acid synthesis